GDP-alpha-D-mannose biosynthesis in Botrytis galanthina

Class: Nucleotide-sugar biosynthesis. Proteins placed by automatic annotation (unreviewed entries).

Sub-pathway: alpha-D-mannose 1-phosphate from D-fructose 6-phosphate
Step 1 of 2: mannose-6-phosphate isomerase (EC 5.3.1.8). Genes: BGAL_0130g00140 (A0A4S8QZM8), BGAL_0194g00050 (A0A4V4HUH7)
  D-mannose 6-phosphate = D-fructose 6-phosphate [RHEA:12356]
Step 2 of 2: phosphomannomutase (EC 5.4.2.8). Genes: BGAL_0153g00170 (A0A4S8R1G2)
  alpha-D-mannose 1-phosphate = D-mannose 6-phosphate [RHEA:11140]

Sub-pathway: GDP-alpha-D-mannose from alpha-D-mannose 1-phosphate (GTP route)
Step 1 of 1: mannose-1-phosphate guanylyltransferase (EC 2.7.7.13). Genes: BGAL_0333g00010 (A0A4S8QZI5)
  alpha-D-mannose 1-phosphate + GTP + H(+) = GDP-alpha-D-mannose + diphosphate [RHEA:15229]
